Organism: Halopseudomonas salegens. Proteins placed by automatic annotation (unreviewed entries).

Sub-pathway: L-glutamate from L-proline
Step 2 of 2: L-glutamate gamma-semialdehyde dehydrogenase (EC 1.2.1.88); proline dehydrogenase (EC 1.5.5.2). Genes: SAMN05216210_0997 (A0A1H2ESB0)
  L-glutamate 5-semialdehyde + NAD(+) + H2O = L-glutamate + NADH + 2 H(+) [RHEA:30235]
  L-proline + a quinone = (S)-1-pyrroline-5-carboxylate + a quinol + H(+) [RHEA:23784]

Pathway: L-proline degradation into L-glutamate (amino-acid degradation) in Halopseudomonas salegens.
